Starch and sucrose metabolism in Lactobacillus salivarius ERR2221323
Subsystem of AGORA2 Lactobacillus salivarius ERR2221323, a genome-scale metabolic model of Lactobacillus salivarius ERR2221323, version 2.01. It holds 8 reactions and 7 genes.
Reactions are grouped by the subsystem they have in other AGORA2 strains.

reaction | equation | compartment | EC | gene rule | PMID
FFSD: beta-fructofuranosidase | H2O + Sucrose 6-phosphate -> D-Fructose + D-Glucose 6-phosphate | cytoplasm | 3.2.1.26 | ERR2221323.contigs.RAST.CDS.9 | -
GLCS1: glycogen synthase (ADPGlc) | ADP alpha-D-glucoside(2-) -> ADP + Glycogen + H+ | cytoplasm | 2.4.1.21 | ERR2221323.contigs.RAST.CDS.1351 | -
GLCP: glycogen phosphorylase | Glycogen + phosphate -> D-Glucose 1-phosphate | cytoplasm | - | ERR2221323.contigs.RAST.CDS.1350 | -
MALT6PH: maltose-6-phosphate hydrolase | H2O + Maltose 6-phosphate -> D-Glucose 6-phosphate + D-glucose | cytoplasm | 3.2.1.122 | - | -
MLTP4: Maltose phosphorylase | Maltose + phosphate <-> beta D-Glucose 1-phosphate + D-glucose | cytoplasm | 2.4.1.8 | ERR2221323.contigs.RAST.CDS.1340 and ERR2221323.contigs.RAST.CDS.1340 | -
TREGLUDR2: alpha,alpha-Trehalose:orthophosphate beta-D-glucosyltransferase | phosphate + Trehalose <-> beta D-Glucose 1-phosphate + D-glucose | cytoplasm | 2.4.1.64 | ERR2221323.contigs.RAST.CDS.1340 and ERR2221323.contigs.RAST.CDS.1340 | -
MALTATr: maltose O-acetyltransferase | Acetyl-CoA + Maltose <-> Acetyl-maltose + CoA | cytoplasm | 2.3.1.79 | ERR2221323.contigs.RAST.CDS.1953 | -
TRE6PH: trehalose-6-phosphate hydrolase | H2O + alpha,alpha-Trehalose 6-phosphate -> D-Glucose 6-phosphate + D-glucose | cytoplasm | 3.2.1.93 | ERR2221323.contigs.RAST.CDS.1689 or ERR2221323.contigs.RAST.CDS.1000 | -

Genes: ERR2221323.contigs.RAST.CDS.9, ERR2221323.contigs.RAST.CDS.1350, ERR2221323.contigs.RAST.CDS.1351, ERR2221323.contigs.RAST.CDS.1953, ERR2221323.contigs.RAST.CDS.1340, ERR2221323.contigs.RAST.CDS.1689, ERR2221323.contigs.RAST.CDS.1000